Organism: Sequoiadendron giganteum
Source: MapMan bin assignment (PLAZA 5.0)

Factor (1):
SEGI_19346

Factor (1):
SEGI_16871

Factor (1):
SEGI_01067

Factor (1):
SEGI_23303

Factor (1):
SEGI_00336

Factor (1):
SEGI_35740

MapMan bin: Protein biosynthesis > ribosome biogenesis > small ribosomal subunit (SSU) > SSU processome > pre-40S ribosomal subunit nuclear assembly > UtpB module
Identifier: 17.1.3.2.1.3
Parent bin: Protein biosynthesis > ribosome biogenesis > small ribosomal subunit (SSU) > SSU processome > pre-40S ribosomal subunit nuclear assembly
Child terms with annotated genes: Protein biosynthesis > ribosome biogenesis > small ribosomal subunit (SSU) > SSU processome > pre-40S ribosomal subunit nuclear assembly > UtpB module > assembly factor (UTP18) (1); Protein biosynthesis > ribosome biogenesis > small ribosomal subunit (SSU) > SSU processome > pre-40S ribosomal subunit nuclear assembly > UtpB module > assembly factor (UTP21) (1); Protein biosynthesis > ribosome biogenesis > small ribosomal subunit (SSU) > SSU processome > pre-40S ribosomal subunit nuclear assembly > UtpB module > assembly factor (UTP12) (1); Protein biosynthesis > ribosome biogenesis > small ribosomal subunit (SSU) > SSU processome > pre-40S ribosomal subunit nuclear assembly > UtpB module > assembly factor (TOZ) (1); Protein biosynthesis > ribosome biogenesis > small ribosomal subunit (SSU) > SSU processome > pre-40S ribosomal subunit nuclear assembly > UtpB module > assembly factor (PWP2/UTP1) (1); Protein biosynthesis > ribosome biogenesis > small ribosomal subunit (SSU) > SSU processome > pre-40S ribosomal subunit nuclear assembly > UtpB module > assembly factor (UTP6) (1)
